# Protein translocation > chloroplast > thylakoid membrane SRP insertion system > SRP43-SRP54 transit complex

Organism: Acer truncatum
Source: MapMan bin assignment (PLAZA 5.0)

Protein translocation > chloroplast > thylakoid membrane SRP insertion system > SRP43-SRP54 transit complex > component cpSRP43 (1):
Atru.chr5.3484

Protein translocation > chloroplast > thylakoid membrane SRP insertion system > SRP43-SRP54 transit complex > component cpSRP54 (1):
Atru.chr8.1482

Identifier: 23.1.7.3
Parent bin: Protein translocation > chloroplast > thylakoid membrane SRP insertion system
Child terms with annotated genes: Protein translocation > chloroplast > thylakoid membrane SRP insertion system > SRP43-SRP54 transit complex > component cpSRP43 (1); Protein translocation > chloroplast > thylakoid membrane SRP insertion system > SRP43-SRP54 transit complex > component cpSRP54 (1)
